L-threonine biosynthesis in Stenotrophomonas daejeonensis

Class: Amino-acid biosynthesis. Proteins placed by automatic annotation (unreviewed entries).

Sub-pathway: L-threonine from L-aspartate
Step 1 of 5: aspartate kinase (EC 2.7.2.4); homoserine dehydrogenase (EC 1.1.1.3). Genes: ABB34_14150 (A0A0R0DUC0)
  L-aspartate + ATP = 4-phospho-L-aspartate + ADP [RHEA:23776]
  L-homoserine + NAD(+) = L-aspartate 4-semialdehyde + NADH + H(+) [RHEA:15757]
  L-homoserine + NADP(+) = L-aspartate 4-semialdehyde + NADPH + H(+) [RHEA:15761]
Step 2 of 5: aspartate-semialdehyde dehydrogenase (EC 1.2.1.11). Genes: asd (ABB34_08430, A0A0R0E4C4)
  L-aspartate 4-semialdehyde + phosphate + NADP(+) = 4-phospho-L-aspartate + NADPH + H(+) [RHEA:24284]
Step 3 of 5: homoserine dehydrogenase (EC 1.1.1.3). Genes: ABB34_05775 (A0A0R0DYN6)
  L-homoserine + NAD(+) = L-aspartate 4-semialdehyde + NADH + H(+) [RHEA:15757]
  L-homoserine + NADP(+) = L-aspartate 4-semialdehyde + NADPH + H(+) [RHEA:15761]
Step 4 of 5: homoserine kinase (EC 2.7.1.39). Genes: thrB (ABB34_14145, A0A0R0DRA1)
  L-homoserine + ATP = O-phospho-L-homoserine + ADP + H(+) [RHEA:13985]
Step 5 of 5: threonine synthase (EC 4.2.3.1). Genes: ABB34_14140 (A0A0R0DSE3)
  O-phospho-L-homoserine + H2O = L-threonine + phosphate [RHEA:10840]

Not placed at a step:
Other members. Genes: ABB34_06655 (A0A0R0DVM1)
